Organism: Kroppenstedtia eburnea. Proteins placed by automatic annotation (unreviewed entries).

Member: pyridoxal 5'-phosphate synthase (glutamine hydrolyzing) (EC 4.3.3.6). Genes: pdxS (SAMN05421790_10292, A0A1N7JH83)
  aldehydo-D-ribose 5-phosphate + D-glyceraldehyde 3-phosphate + L-glutamine = pyridoxal 5'-phosphate + L-glutamate + phosphate + 3 H2O + H(+) [RHEA:31507]

Pathway: pyridoxal 5'-phosphate biosynthesis (cofactor biosynthesis) in Kroppenstedtia eburnea.
